N-acetylmuramate degradation in Arcticibacter pallidicorallinus

Class: Amino-sugar metabolism. Proteins placed by automatic annotation (unreviewed entries).

Member: N-acetylmuramic acid 6-phosphate etherase (EC 4.2.1.126). Genes: murQ (B0I27_104342, A0A2T0U5Z0)
  N-acetyl-D-muramate 6-phosphate + H2O = N-acetyl-D-glucosamine 6-phosphate + (R)-lactate [RHEA:26410]
